pAo_NRRL_5592 (panAsp-GEM): Glucose conversion
Organism: Aspergillus oryzae
3 reactions and 3 genes.

- D-glucose ⇌ 0.66667 beta-D-glucose + 0.33333 alpha-D-glucose in the extracellular. Spontaneous conversion, no gene assigned.
- D-glucose ⇌ 0.66667 beta-D-glucose + 0.33333 alpha-D-glucose in the cytoplasm. Spontaneous conversion, no gene assigned.
- alpha-D-glucose ⇌ beta-D-glucose in the cytoplasm. Aldose 1-epimerase (EC 5.1.3.3), encoded by cluster_12701 or cluster_12830 or cluster_8035.

Genes: cluster_12701, cluster_12830, cluster_8035